GDP-alpha-D-mannose biosynthesis in Bipolaris victoriae FI3

Class: Nucleotide-sugar biosynthesis. Proteins placed by automatic annotation (unreviewed entries).

Sub-pathway: alpha-D-mannose 1-phosphate from D-fructose 6-phosphate
Step 1 of 2: mannose-6-phosphate isomerase (EC 5.3.1.8). Genes: COCVIDRAFT_90063 (W7EUH0), COCVIDRAFT_88762 (W7EVP3)
  D-mannose 6-phosphate = D-fructose 6-phosphate [RHEA:12356]
Step 2 of 2: phosphomannomutase (EC 5.4.2.8). Genes: COCVIDRAFT_28507 (W7EKN7)
  alpha-D-mannose 1-phosphate = D-mannose 6-phosphate [RHEA:11140]

Sub-pathway: GDP-alpha-D-mannose from alpha-D-mannose 1-phosphate (GTP route)
Step 1 of 1: mannose-1-phosphate guanylyltransferase (EC 2.7.7.13). Genes: COCVIDRAFT_36908 (W7EVG4)
  alpha-D-mannose 1-phosphate + GTP + H(+) = GDP-alpha-D-mannose + diphosphate [RHEA:15229]
